Sulfur metabolism in unclassified Oscillospiraceae (metagenomic species pangenome msp_0822)
Subsystem of Gut microbiome atlas model msp_0822, a genome-scale metabolic model of unclassified Oscillospiraceae (metagenomic species pangenome msp_0822). It holds 4 reactions.
The model file names no subsystems; reactions are grouped by the subsystem or pathway that their identifiers have in BiGG, VMH, KEGG or MetaCyc, so a group may be only a fragment of its pathway.

1. 3'-Phospho-5'-adenylyl sulfate 3'(2')-phosphohydrolase (rxn00360), EC 3.1.3.7
   H2O + 3-phosphoadenylylsulfate -> Phosphate + H+ + APS  (cytosol)

2. Sulfur:oxygen oxidoreductase (rxn00565), EC 1.13.11.18
   H2O + O2 + S -> H+ + Sulfite  (cytosol)

3. Sulfite:oxygen oxidoreductase (rxn00383), EC 1.8.3.1
   H2O + O2 + Sulfite -> H2O2 + Sulfate + H+  (cytosol)

4. Hydrogen-sulfide:ferredoxin oxidoreductase (rxn14057), EC 1.8.7.1
   6 H+ + Sulfite + 6 Reducedferredoxin -> 3 H2O + H2S + 6 Oxidizedferredoxin  (cytosol)